Target: Pgam1
Organism: Mus musculus (translated from human by orthology)
Evidence: text mining, prediction, high-throughput screens or automatic expansion of pathway diagrams; not curated as such by hand
Identifier: Q9DBJ1
Protein name: Phosphoglycerate mutase 1

Text-mined or predicted regulation:
- Epas1 (Endothelial PAS domain-containing protein 1) regulates transcription of Pgam1 [PAZAR, ReMap, DoRothEA confidence D; PMID 20061373]
- Transcription factors without a cited paper, each regulates transcription of Pgam1: Ctcf [ENCODE-proximal, PAZAR, DoRothEA confidence D]; E2f4, Ets1, Hnf4a [PAZAR, DoRothEA confidence D]; Nr2c2 [ReMap, DoRothEA confidence D]; Nrf1 [ENCODE-proximal]
- Phosphorylation at Tyr26 by Fgfr1 [REACH, Sparser; PMID 30087897]; Pgam1 [REACH; PMID 23653202]